Pathway: C5-Branched dibasic acid metabolism - Shewanella carassii
KEGG pathway scaa00660
Organism: Shewanella carassii (Prokaryotes > Bacteria > other Gammaproteobacteria > Shewanella)
Projected from a reference pathway through KEGG orthologs, so not all of it need apply to this organism.
Only part of this genome's gene assignments is listed here.
Class: Metabolism > Carbohydrate metabolism

[Isoleucine biosynthesis, pyruvate => 2-oxobutanoate (module M00535, partly present)]
Step 1: Pyruvate => (R)-2-Methylmalate. Reaction R07399.
Step 2: (R)-2-Methylmalate <=> 2-Methylmaleate. (R)-2-Methylmalate <=> 2-Methylmaleate + H2O (R03896, EC 4.2.1.35). Catalysed by 3-isopropylmalate/(R)-2-methylmalate dehydratase large subunit: leuC (TUM17387_03460); 3-isopropylmalate/(R)-2-methylmalate dehydratase small subunit: leuD (TUM17387_03470).
Step 3: 2-Methylmaleate <=> D-erythro-3-Methylmalate. 2-Methylmaleate + H2O <=> D-erythro-3-Methylmalate (R03898, EC 4.2.1.35). Catalysed by 3-isopropylmalate/(R)-2-methylmalate dehydratase large subunit: leuC; 3-isopropylmalate/(R)-2-methylmalate dehydratase small subunit: leuD.
Step 4: D-erythro-3-Methylmalate <=> 2-Oxobutanoate. 2-Oxobutanoate + CO2 + NADH + H+ <=> D-erythro-3-Methylmalate + NAD+ (R00994, EC 1.1.1.85). Catalysed by 3-isopropylmalate dehydrogenase: leuB (TUM17387_03450).

[Further reactions]
* Pyruvate => (S)-2-Acetolactate. (S)-2-Acetolactate + CO2 <=> 2 Pyruvate (R00226, EC 2.2.1.6). Catalysed by acetolactate synthase I/II/III large subunit: ilvI (TUM17387_17470), ilvG (TUM17387_35540); acetolactate synthase I/III small subunit: ilvH (TUM17387_17460); acetolactate synthase II small subunit: ilvM (TUM17387_35530).
* Itaconate <=> Itaconyl-CoA. ATP + Itaconate + CoA <=> ADP + Orthophosphate + Itaconyl-CoA (R02404, EC 6.2.1.5). Catalysed by succinyl-CoA synthetase alpha subunit: sucD (TUM17387_15620); succinyl-CoA synthetase beta subunit: sucC (TUM17387_15610).
